NAD(+) biosynthesis in Caldanaerovirga acetigignens

Class: Cofactor biosynthesis. Proteins placed by automatic annotation (unreviewed entries).

Sub-pathway: nicotinate D-ribonucleotide from nicotinate
Step 1 of 1: nicotinate phosphoribosyltransferase (EC 6.3.4.21); nicotinate-nucleotide diphosphorylase (carboxylating) (EC 2.4.2.19). Genes: SAMN05660826_01323 (A0A1M7JS96)
  5-phospho-alpha-D-ribose 1-diphosphate + nicotinate + ATP + H2O = nicotinate beta-D-ribonucleotide + ADP + phosphate + diphosphate [RHEA:36163]
  nicotinate beta-D-ribonucleotide + CO2 + diphosphate = quinolinate + 5-phospho-alpha-D-ribose 1-diphosphate + 2 H(+) [RHEA:12733]

Sub-pathway: deamido-NAD(+) from nicotinate D-ribonucleotide
Step 1 of 1: nicotinate-nucleotide adenylyltransferase (EC 2.7.7.18). Genes: nadD (SAMN05660826_01470, A0A1M7K8T7)
  nicotinate beta-D-ribonucleotide + ATP + H(+) = deamido-NAD(+) + diphosphate [RHEA:22860]

Sub-pathway: NAD(+) from deamido-NAD(+) (ammonia route)
Step 1 of 1: NAD(+) synthase (EC 6.3.1.5). Genes: nadE (SAMN05660826_00738, A0A1M7HPQ2), nadE (SAMN05660826_01298, A0A1M7JKA1)
  deamido-NAD(+) + NH4(+) + ATP = AMP + diphosphate + NAD(+) + H(+) [RHEA:21188]
